# Salmonella enterica subsp. enterica serovar Enteritidis str. SA20094079

Carbohydrate-active enzymes of this genome, by CAZy family (locus or protein name [GenBank protein]).
Taxonomy ID: 1412524
Lineage: cellular organisms; Bacteria; Pseudomonadati; Pseudomonadota; Gammaproteobacteria; Enterobacterales; Enterobacteriaceae; Salmonella; Salmonella enterica; Salmonella enterica subsp. enterica; Salmonella enterica subsp. enterica serovar Enteritidis
Glycoside Hydrolases (GH) in 46 proteins; GlycosylTransferases (GT) in 43 proteins; Carbohydrate Esterases (CE) in 3 proteins; Carbohydrate-Binding Modules (CBM) in 12 proteins

GH1 (2): AV02_20610 [AHQ92665.1]; AV02_16490 [AHQ91962.1]
GH3 (2): AV02_10625 [AHQ90959.1]; AV02_12195 [AHQ91231.1]
GH4 (2): AV02_23470 [AHQ93128.1]; AV02_09965 [AHQ90846.1]
GH8 (1): AV02_19675 [AHQ92507.1]
GH13 (4): AV02_08650 [AHQ90612.1]; AV02_24205 [AHQ93257.1]; AV02_06050 [AHQ90170.1]; AV02_19970 (MalS) [AHQ92557.1]
GH18+CBM5 (1): AV02_00095 [AHQ89162.1]
GH19 (1): AV02_06705 (fragment) [AHQ90281.1]
GH19+CBM73 (1): AV02_01355 [AHQ89382.1]
GH23 (5): AV02_14465 [AHQ91609.1]; AV02_07150 (EmtA) [AHQ90355.1]; AV02_25005 [AHQ93377.1]; AV02_15495 [AHQ91785.1]; AV02_16870 (MltC) [AHQ92024.1]
GH23+CBM50+CBM50 (1): AV02_01490 (MltD) [AHQ89404.1]
GH24 (2): AV02_19600 (fragment) [AHQ92495.1]; AV02_06615 [AHQ90268.1]
GH31 (3): AV02_00230 [AHQ89185.1]; AV02_21945 [AHQ92880.1]; AV02_20440 [AHQ92643.1]
GH33 (1): AV02_10375 [AHQ90919.1]
GH37 (2): AV02_19590 (TreF) [AHQ92493.1]; AV02_07165 (TreA) [AHQ90358.1]
GH43 (1): AV02_00870 [AHQ89294.1]
GH73 (2): AV02_19960 [AHQ92556.1]; AV02_10780 (FlgJ) [AHQ90987.1]
GH77 (1): AV02_19115 (MalQ) [AHQ92406.1]
GH102 (1): AV02_16130 (MltA) [AHQ91900.1]
GH103 (1): AV02_15240 [AHQ91737.1]
GH105 (1): AV02_06340 [AHQ90217.1]
GH108 (2): AV02_08105 [AHQ90513.1]; AV02_00085 [AHQ89160.1]
GH127 (1): AV02_20050 [AHQ92572.1]
GH186 (2): AV02_10960 (MdoG) [AHQ91019.1]; AV02_08295 (MdoD) [AHQ90547.1]
GHnc (1): AV02_20730 [AHQ92684.1]
GT1 (1): AV02_14900 [AHQ91683.1]
GT2 (10): AV02_11760 [AHQ91151.1]; AV02_11770 [AHQ91153.1]; AV02_12865 [AHQ91344.1]; AV02_11920 [AHQ91182.1]; AV02_20220 [AHQ92602.1]; AV02_19685 (BcsA) [AHQ92509.1]; AV02_10955 [AHQ91018.1]; AV02_02995 [AHQ89669.1]; AV02_11900 [AHQ91178.1]; AV02_13430 (short fragment) [AHQ91440.1]
GT4 (6): AV02_11845 [AHQ91167.1]; AV02_11875 [AHQ91173.1]; AV02_20295 [AHQ92617.1]; AV02_20280 [AHQ92614.1]; AV02_11765 [AHQ91152.1]; AV02_20255 [AHQ92609.1]
GT5 (1): AV02_19220 (GlgA) [AHQ92427.1]
GT8 (2): AV02_20270 [AHQ92612.1]; AV02_20275 [AHQ92613.1]
GT9 (3): AV02_20245 [AHQ92607.1]; AV02_20300 [AHQ92618.1]; AV02_20240 [AHQ92606.1]
GT19 (1): AV02_01335 (LpxB) [AHQ89378.1]
GT20 (1): AV02_06245 [AHQ90201.1]
GT26 (1): AV02_21425 [AHQ92803.1]
GT28 (1): AV02_00750 (MurG) [AHQ89272.1]
GT30 (1): AV02_20305 [AHQ92619.1]
GT35 (2): AV02_19120 [AHQ92407.1]; AV02_19215 [AHQ92426.1]
GT51 (4): AV02_19000 (MrcA) [AHQ92386.1]; AV02_01120 (MrcB) [AHQ89337.1]; AV02_14250 [AHQ91573.1]; AV02_18060 (MtgA) [AHQ92226.1]
GT56 (1): AV02_21415 [AHQ92801.1]
GT73 (1): AV02_20260 [AHQ92610.1]
GT83 (1): AV02_12880 (ArnT) [AHQ91347.1]
GT119 (2): AV02_00745 [AHQ89271.1]; AV02_03405 [AHQ89742.1]
GT120 (1): AV02_21420 [AHQ92802.1]
GT121 (1): AV02_20250 [AHQ92608.1]
GTnc (2): AV02_11910 [AHQ91180.1]; AV02_22745 [AHQ93010.1]
CE8 (1): AV02_04185 [AHQ89862.1]
CE9 (1): AV02_03660 (NagA) [AHQ89778.1]
CE11 (1): AV02_00780 (LpxC) [AHQ89278.1]
CBM34+GH13 (1): AV02_02160 [AHQ89520.1]
CBM48+GH13 (4): AV02_19230 [AHQ92429.1]; AV02_19235 [AHQ92430.1]; AV02_08655 [AHQ90613.1]; AV02_08645 [AHQ90611.1]
CBM50 (4): AV02_16415 [AHQ91948.1]; AV02_15740 (NlpD) [AHQ91831.1]; AV02_06450 [AHQ90238.1]; AV02_15020 [AHQ91704.1]